Gluconeogenesis in Candidatus Nitrosocaldus cavascurensis

Class: Carbohydrate biosynthesis. Proteins placed by automatic annotation (unreviewed entries).

Member: fructose-bisphosphatase (EC 3.1.3.11); fructose-bisphosphate aldolase (EC 4.1.2.13). Genes: fbp (NCAV_0798, A0A2K5AQU9)
  beta-D-fructose 1,6-bisphosphate + H2O = beta-D-fructose 6-phosphate + phosphate [RHEA:11064]
  beta-D-fructose 1,6-bisphosphate = D-glyceraldehyde 3-phosphate + dihydroxyacetone phosphate [RHEA:14729]
Member: triose-phosphate isomerase (EC 5.3.1.1). Genes: tpiA (NCAV_0799, A0A2K5AQR0)
  D-glyceraldehyde 3-phosphate = dihydroxyacetone phosphate [RHEA:18585]
Member: phosphoenolpyruvate carboxykinase (ATP) (EC 4.1.1.49). Genes: pckA (NCAV_1556, A0A2K5ASW3)
  oxaloacetate + ATP = phosphoenolpyruvate + ADP + CO2 [RHEA:18617]
